Organism: Acidithiobacillus marinus. Proteins placed by automatic annotation (unreviewed entries).

Sub-pathway: 3-deoxy-D-manno-octulosonate from D-ribulose 5-phosphate
Step 2 of 3: 3-deoxy-8-phosphooctulonate synthase (EC 2.5.1.55). Genes: kdsA (B1757_04385, A0A2I1DNL8)
  D-arabinose 5-phosphate + phosphoenolpyruvate + H2O = 3-deoxy-alpha-D-manno-2-octulosonate-8-phosphate + phosphate [RHEA:14053]

Pathway: 3-deoxy-D-manno-octulosonate biosynthesis (carbohydrate biosynthesis) in Acidithiobacillus marinus.
